L-valine biosynthesis in Mesobacillus campisalis

Class: Amino-acid biosynthesis. Proteins placed by automatic annotation (unreviewed entries).

Sub-pathway: L-valine from pyruvate
Step 1 of 4: acetolactate synthase (EC 2.2.1.6). Genes: WQ57_08785 (A0A0M2SX39), WQ57_08780 (A0A0M2T0A8)
  2 pyruvate + H(+) = (2S)-2-acetolactate + CO2 [RHEA:25249]
Step 2 of 4: ketol-acid reductoisomerase (NADP(+)) (EC 1.1.1.86); ketol-acid reductoisomerase [NAD(P)(+)] (EC 1.1.1.383). Genes: ilvC (WQ57_08775, A0A0M2SUL0)
  (2R)-2,3-dihydroxy-3-methylbutanoate + NADP(+) = (2S)-2-acetolactate + NADPH + H(+) [RHEA:22068]
  (2R,3R)-2,3-dihydroxy-3-methylpentanoate + NADP(+) = (S)-2-ethyl-2-hydroxy-3-oxobutanoate + NADPH + H(+) [RHEA:13493]
Step 3 of 4: dihydroxy-acid dehydratase (EC 4.2.1.9). Genes: ilvD (WQ57_15180, A0A0M2SRQ7)
  (2R,3R)-2,3-dihydroxy-3-methylpentanoate = (S)-3-methyl-2-oxopentanoate + H2O [RHEA:27694]
  (2R)-2,3-dihydroxy-3-methylbutanoate = 3-methyl-2-oxobutanoate + H2O [RHEA:24809]
Step 4 of 4: branched-chain-amino-acid transaminase (EC 2.6.1.42). Genes: WQ57_11895 (A0A0M2SY26), ilvE (WQ57_08790, A0A0M2SZ62)
  L-leucine + 2-oxoglutarate = 4-methyl-2-oxopentanoate + L-glutamate [RHEA:18321]
  L-valine + 2-oxoglutarate = 3-methyl-2-oxobutanoate + L-glutamate [RHEA:24813]
  L-isoleucine + 2-oxoglutarate = (S)-3-methyl-2-oxopentanoate + L-glutamate [RHEA:24801]
